One subsystem of EMBL GEMs Haloglycomyces albus DSM 45210, a genome-scale metabolic model of Haloglycomyces albus DSM 45210: 17 reactions and 12 genes.
The model file names no subsystems; reactions are grouped by the subsystem or pathway that their identifiers have in BiGG, VMH, KEGG or MetaCyc, so a group may be only a fragment of its pathway.

1. Acetolactate synthase, EC 2.2.1.6
   H+ + 2 Pyruvate → (S)-2-Acetolactate + CO2  (cytosol)
   Genes: (WP_025274009.1 and WP_025274010.1) or (WP_025274010.1 and WP_025274023.1)

2. Ketol-acid reductoisomerase (2,3-dihydroxy-3-methylbutanoate), EC 1.1.1.86
   (R)-2,3-Dihydroxy-3-methylbutanoate + Nicotinamide adenine dinucleotide phosphate ⇌ (S)-2-Acetolactate + H+ + Nicotinamide adenine dinucleotide phosphate - reduced  (cytosol)
   Genes: WP_025274011.1

3. Dihydroxy-acid dehydratase (2,3-dihydroxy-3-methylbutanoate), EC 4.2.1.9
   (R)-2,3-Dihydroxy-3-methylbutanoate → 3-Methyl-2-oxobutanoate + H2O  (cytosol)
   Genes: WP_025274002.1

4. 2-isopropylmalate synthase, EC 2.3.3.13
   3-Methyl-2-oxobutanoate + Acetyl-CoA + H2O → 3-Carboxy-3-hydroxy-4-methylpentanoate + Coenzyme A + H+  (cytosol)
   Genes: WP_051463020.1

5. 2-isopropylmalate hydratase, EC 4.2.1.33
   2-Isopropylmaleate + H2O ⇌ 3-Carboxy-3-hydroxy-4-methylpentanoate  (cytosol)
   Genes: WP_025272326.1 and WP_084471806.1

6. Valine dehydrogenase, EC 1.4.1.23, 1.4.1.9
   H2O + Nicotinamide adenine dinucleotide + L-Valine ⇌ 3-Methyl-2-oxobutanoate + H+ + Nicotinamide adenine dinucleotide - reduced + Ammonium  (cytosol)
   Genes: WP_025273022.1

7. Valine transaminase, EC 2.6.1.6
   2-Oxoglutarate + L-Valine ⇌ 3-Methyl-2-oxobutanoate + L-Glutamate  (cytosol)
   Genes: WP_025274501.1

8. Isoleucine transaminase, EC 2.6.1.42
   2-Oxoglutarate + L-Isoleucine ⇌ (S)-3-Methyl-2-oxopentanoate + L-Glutamate  (cytosol)
   Genes: WP_025274501.1

9. Leucine transaminase, EC 2.6.1.67
   2-Oxoglutarate + L-Leucine ⇌ 4-Methyl-2-oxopentanoate + L-Glutamate  (cytosol)
   Genes: WP_025274501.1

10. L leucine dehydrogenase, EC 1.4.1.9
   H2O + L-Leucine + Nicotinamide adenine dinucleotide ⇌ 4-Methyl-2-oxopentanoate + H+ + Nicotinamide adenine dinucleotide - reduced + Ammonium  (cytosol)
   Genes: WP_025273022.1

11. 3-isopropylmalate dehydrogenase, EC 1.1.1.85
   3-Carboxy-2-hydroxy-4-methylpentanoate + Nicotinamide adenine dinucleotide → 3-Carboxy-4-methyl-2-oxopentanoate + H+ + Nicotinamide adenine dinucleotide - reduced  (cytosol)
   Genes: WP_029767971.1

12. 2-Oxo-4-methyl-3-carboxypentanoate decarboxylation, EC 1.1.1.85
   3-Carboxy-4-methyl-2-oxopentanoate + H+ → 4-Methyl-2-oxopentanoate + CO2  (cytosol)
   Genes: none (spontaneous)

13. 3-isopropylmalate dehydratase, EC 4.2.1.33
   3-Carboxy-2-hydroxy-4-methylpentanoate ⇌ 2-Isopropylmaleate + H2O  (cytosol)
   Genes: WP_025272326.1 and WP_084471806.1

14. L-threonine deaminase, EC 4.3.1.19
   L-Threonine → 2-Oxobutanoate + Ammonium  (cytosol)
   Genes: WP_025273669.1

15. 2-aceto-2-hydroxybutanoate synthase, EC 2.2.1.6
   2-Oxobutanoate + H+ + Pyruvate → (S)-2-Aceto-2-hydroxybutanoate + CO2  (cytosol)

16. Ketol-acid reductoisomerase (2-Acetolactate), EC 1.1.1.86
   (S)-2-Aceto-2-hydroxybutanoate + H+ + Nicotinamide adenine dinucleotide phosphate - reduced ⇌ (R)-2,3-Dihydroxy-3-methylpentanoate + Nicotinamide adenine dinucleotide phosphate  (cytosol)
   Genes: WP_025274011.1

17. Dihydroxy-acid dehydratase (2,3-dihydroxy-3-methylpentanoate), EC 4.2.1.9
   (R)-2,3-Dihydroxy-3-methylpentanoate → (S)-3-Methyl-2-oxopentanoate + H2O  (cytosol)
   Genes: WP_025274002.1

Genes: WP_025274009.1, WP_025274010.1, WP_025274023.1, WP_025274002.1, WP_025274501.1, WP_029767971.1, WP_025272326.1, WP_084471806.1, WP_051463020.1, WP_025274011.1, WP_025273022.1, WP_025273669.1

Subsystem: Valine, leucine, and isoleucine metabolism